Pathway: Integrated stress response (ISR) signaling pathway - Myotis davidii (David's myotis)
KEGG pathway myd04156
Organism: Myotis davidii (David's myotis) (Eukaryotes > Animals > Mammals > Chiroptera)
Projected from a reference pathway through KEGG orthologs, so not all of it need apply to this organism.
Class: Cellular Processes > Cell growth and death

Genes:
- EIF2S1 (102767480): eukaryotic translation initiation factor 2 subunit alpha [K03237]
- EIF2S2 (102768152): eukaryotic translation initiation factor 2 subunit beta [K03238]
- EIF2B1 (102752192): translation initiation factor eIF-2B subunit alpha [K03239]
- EIF2B5 (102775476): translation initiation factor eIF-2B subunit epsilon [K03240]
- EIF2B3 (102768079): translation initiation factor eIF-2B subunit gamma [K03241]
- EIF2S3 (102766738): translation initiation factor 2 subunit 3 [K03242]
- EIF2B4 (102753048): translation initiation factor eIF-2B subunit delta [K03680]
- EIF2B2 (102761576): translation initiation factor eIF-2B subunit beta [K03754]
- HSPA9 (102770423): heat shock protein family A (Hsp70) member 9 [K04043]
- HSPD1 (102759881): heat shock protein family D (Hsp60) member 1 [K04077; EC 5.6.1.7]
- HSP90AA1 (102759595): heat shock protein 90 alpha family class A member 1 [K04079]
- HSP90AB1 (102773782): heat shock protein 90 alpha family class B member 1 [K04079]
- ATF4 (102763654): activating transcription factor 4 [K04374]
- DDIT3 (102764039): DNA damage inducible transcript 3 [K04452]
- TNFRSF10B (102751782): TNF receptor superfamily member 10b [K04722]
- PPP1CB (102760260): protein phosphatase 1 catalytic subunit beta [K06269; EC 3.1.3.16]
- PPP1CA (102764391): protein phosphatase 1 catalytic subunit alpha [K06269; EC 3.1.3.16]
- 102775047: serine/threonine-protein phosphatase PP1-gamma catalytic subunit-like [K06269; EC 3.1.3.16]
- MTOR (102766933): mechanistic target of rapamycin [K07203; EC 2.7.11.1]
- RPTOR (102754661): regulatory associated protein of MTOR complex 1 [K07204]
- 102751918: glutathione-specific gamma-glutamylcyclotransferase [K07232; EC 4.3.2.7]
- CHAC1 (102757403): ChaC glutathione specific gamma-glutamylcyclotransferase 1 [K07232; EC 4.3.2.7]
- CHAC2 (102775321): ChaC cation transport regulator homolog 2 [K07232; EC 4.3.2.7]
- MLST8 (102756476): MTOR associated protein, LST8 homolog [K08266]
- DDIT4 (102768434): DNA damage inducible transcript 4 [K08270]
- GABARAPL1 (102755892): GABA type A receptor associated protein like 1 [K08341]
- GABARAPL2 (102768297): GABA type A receptor associated protein like 2 [K08341]
- GABARAP (102775333): GABA type A receptor-associated protein [K08341]
- LONP1 (102751426): ATP-dependent Lon protease [K08675; EC 3.4.21.53]
- ATF3 (102767718): activating transcription factor 3 [K09032]
- ATF5 (102767686): activating transcription factor 5 [K09044]
- HSPA5 (102764844): heat shock protein family A (Hsp70) member 5 [K09490; EC 5.6.1.10]
- PMAIP1 (102767454): phorbol-12-myristate-13-acetate-induced protein 1 [K10131]
- BBC3 (102753249): Bcl-2-binding component 3 [K10132]
- TELO2 (102764831): telomere maintenance 2 [K11137]
- PPP1R15A (102760852): protein phosphatase 1 regulatory subunit 15A [K14019]
- AKT1S1 (102758931): AKT1 substrate 1 [K16184]
- EIF2AK1 (102758379): eukaryotic translation initiation factor 2 alpha kinase 1 [K16194; EC 2.7.11.1]
- EIF2AK4 (102761664): eukaryotic translation initiation factor 2 alpha kinase 4 [K16196; EC 2.7.11.1]
- TRIB3 (102763855): tribbles pseudokinase 3 [K19518]
- GRB10 (102756714): growth factor receptor bound protein 10 [K20064]
- DEPTOR (102761701): DEP domain containing MTOR interacting protein [K20402]
- TTI1 (102767875): TELO2 interacting protein 1 [K20403]
- FGF21 (102768942): fibroblast growth factor 21 [K22429]
- CHCHD2 (102762220): coiled-coil-helix-coiled-coil-helix domain containing 2 [K22758]
- OMA1 (102764379): metalloendopeptidase OMA1, mitochondrial [K23010; EC 3.4.24.-]
